A KEGG organism pathway
Organism: Candidatus Arsenophonus nilaparvatae HZAU 001
Genes are placed on KEGG's reference pathway by orthology. The organism may not use every step.
Only part of this genome's gene assignments is listed here.

Reactions:
- D-Glyceraldehyde 3-phosphate <=> Glycerone phosphate (R01015, EC 5.3.1.1). Catalysed by triosephosphate isomerase (TIM): tpiA (WH390_13615).

Name of this pathway: Fructose and mannose metabolism - Candidatus Arsenophonus nilaparvatae HZAU 001
KEGG pathway aniv00051
Class: Metabolism > Carbohydrate metabolism
